Pathway: Glycine, serine and threonine metabolism - Clostridium gasigenes
KEGG pathway cgas00260
Organism: Clostridium gasigenes (Prokaryotes > Bacteria > Clostridia > Clostridium)
The steps and any description are KEGG's general ones. This genome's genes are matched to them by orthology.
Class: Metabolism > Amino acid metabolism

Threonine biosynthesis, aspartate => homoserine => threonine (module M00018, complete in this genome)
1. L-Aspartate => 4-Phospho-L-aspartate. ATP + L-Aspartate <=> ADP + 4-Phospho-L-aspartate (R00480, EC 2.7.2.4). Catalysed by aspartate kinase: dapG (J1C67_17055).
2. 4-Phospho-L-aspartate => L-Aspartate 4-semialdehyde. L-Aspartate 4-semialdehyde + Orthophosphate + NADP+ <=> 4-Phospho-L-aspartate + NADPH + H+ (R02291, EC 1.2.1.11). Catalysed by aspartate-semialdehyde dehydrogenase: J1C67_14180.
3. L-Aspartate 4-semialdehyde <=> L-Homoserine. L-Homoserine + NAD+ <=> L-Aspartate 4-semialdehyde + NADH + H+ (R01773, EC 1.1.1.3). Catalysed by homoserine dehydrogenase: J1C67_00780, J1C67_04255, J1C67_04270. Alternatively: L-Homoserine + NADP+ <=> L-Aspartate 4-semialdehyde + NADPH + H+ (R01775, EC 1.1.1.3). Catalysed by homoserine dehydrogenase: J1C67_00780, J1C67_04255, J1C67_04270.
4. L-Homoserine => O-Phospho-L-homoserine. ATP + L-Homoserine <=> ADP + O-Phospho-L-homoserine (R01771, EC 2.7.1.39). Catalysed by homoserine kinase: J1C67_00765.
5. O-Phospho-L-homoserine => L-Threonine. O-Phospho-L-homoserine + H2O <=> L-Threonine + Orthophosphate (R01466, EC 4.2.3.1). Catalysed by threonine synthase: J1C67_00770.

Further reactions
  Glycine <=> L-Serine. 5,10-Methylenetetrahydrofolate + Glycine + H2O <=> Tetrahydrofolate + L-Serine (R00945, EC 2.1.2.1). Catalysed by glycine hydroxymethyltransferase: J1C67_13925.
  L-Serine => Pyruvate. L-Serine <=> Pyruvate + Ammonia (R00220, EC 4.3.1.17, 4.3.1.19). Catalysed by L-serine dehydratase: sdaAB (J1C67_10285), sdaAA (J1C67_11505), sdaAB (J1C67_11510); threonine dehydratase: J1C67_15115.
  3-Phospho-D-glycerate <=> 3-Phosphonooxypyruvate. 3-Phospho-D-glycerate + NAD+ <=> 3-Phosphonooxypyruvate + NADH + H+ (R01513, EC 1.1.1.95). Catalysed by D-3-phosphoglycerate dehydrogenase / 2-oxoglutarate reductase: J1C67_06645.
  Glycine <=> Glyoxylate. Glycine + 2-Oxoglutarate <=> Glyoxylate + L-Glutamate (R00372, EC 2.6.1.44). Catalysed by alanine-glyoxylate transaminase / (R)-3-amino-2-methylpropionate-pyruvate transaminase: J1C67_11305.
  L-Threonine => 2-Oxobutanoate. L-Threonine <=> 2-Oxobutanoate + Ammonia (R00996, EC 4.3.1.19). Catalysed by threonine dehydratase: J1C67_15115.
  L-Serine => Phosphatidylserine. CDP-diacylglycerol + L-Serine <=> CMP + Phosphatidylserine (R01800, EC 2.7.8.8). Catalysed by CDP-diacylglycerol---serine O-phosphatidyltransferase: pssA (J1C67_08050), pssA (J1C67_10425).
  L-Serine => L-Tryptophan. L-Serine + Indoleglycerol phosphate <=> L-Tryptophan + D-Glyceraldehyde 3-phosphate + H2O (R02722, EC 4.2.1.20). Catalysed by tryptophan synthase beta chain: trpB (J1C67_13555).
  D-Glycerate => 2-Phospho-D-glycerate. D-Glycerate + ATP <=> 2-Phospho-D-glycerate + ADP (R08572, EC 2.7.1.165). Catalysed by glycerate 2-kinase: J1C67_18270.
  2-Phospho-D-glycerate <=> 3-Phospho-D-glycerate (R01518, EC 5.4.2.12). Catalysed by 2,3-bisphosphoglycerate-independent phosphoglycerate mutase: J1C67_10590.

Modules complete in this genome
  Threonine biosynthesis, aspartate => homoserine => threonine (M00018)
